Tricarboxylic acid cycle in Enterococcus plantarum

Class: Carbohydrate metabolism. Proteins placed by automatic annotation (unreviewed entries).

Sub-pathway: (S)-malate from fumarate
Step 1 of 1: fumarate hydratase (EC 4.2.1.2). Genes: fumC (CI088_13640, A0A2W4B4R2)
  (S)-malate = fumarate + H2O [RHEA:12460]

Sub-pathway: isocitrate from oxaloacetate
Step 1 of 2: citrate synthase (unknown stereospecificity) (EC 2.3.3.16); citrate (Si)-synthase (EC 2.3.3.1). Genes: CI088_10110 (A0A2W3YXI7)
  oxaloacetate + acetyl-CoA + H2O = citrate + CoA + H(+) [RHEA:16845]
Step 2 of 2: aconitate hydratase (EC 4.2.1.3). Genes: acnA (CI088_10115, A0A2W4BJR0)
  citrate = D-threo-isocitrate [RHEA:10336]
